A KEGG organism pathway
Organism: Lautropia mirabilis (Prokaryotes > Bacteria > Betaproteobacteria > Lautropia)
Projected from a reference pathway through KEGG orthologs, so not all of it need apply to this organism.

Reaction sequence 1
1) L-Glutamate => N-Acetyl-L-glutamate. Acetyl-CoA + L-Glutamate <=> CoA + N-Acetyl-L-glutamate (R00259, EC 2.3.1.1). Catalysed by glutamate N-acetyltransferase / amino-acid N-acetyltransferase: argJ (NCTC12852_00841); amino-acid N-acetyltransferase: argA (NCTC12852_01320).
2) N-Acetyl-L-glutamate => N-Acetyl-L-glutamate 5-phosphate. ATP + N-Acetyl-L-glutamate <=> ADP + N-Acetyl-L-glutamate 5-phosphate (R02649, EC 2.7.2.8). Catalysed by acetylglutamate kinase: argB (NCTC12852_00316).
3) N-Acetyl-L-glutamate 5-phosphate => N-Acetyl-L-glutamate 5-semialdehyde. N-Acetyl-L-glutamate 5-semialdehyde + Orthophosphate + NADP+ <=> N-Acetyl-L-glutamate 5-phosphate + NADPH + H+ (R03443, EC 1.2.1.38). Catalysed by N-acetyl-gamma-glutamyl-phosphate reductase: argC (NCTC12852_00113).
4) N-Acetyl-L-glutamate 5-semialdehyde => N-Acetylornithine. N-Acetylornithine + 2-Oxoglutarate <=> N-Acetyl-L-glutamate 5-semialdehyde + L-Glutamate (R02283, EC 2.6.1.11). Catalysed by acetylornithine/N-succinyldiaminopimelate aminotransferase: argD (NCTC12852_01422).
5) N-Acetylornithine <=> L-Ornithine. N-Acetylornithine + L-Glutamate <=> L-Ornithine + N-Acetyl-L-glutamate (R02282, EC 2.3.1.35). Catalysed by glutamate N-acetyltransferase / amino-acid N-acetyltransferase: argJ.

Reaction sequence 2
1) Carbamoyl phosphate + L-Ornithine => L-Citrulline. Carbamoyl phosphate + L-Ornithine <=> Orthophosphate + L-Citrulline (R01398, EC 2.1.3.3). Catalysed by ornithine carbamoyltransferase: argF (NCTC12852_01421).
2) L-Citrulline + L-Aspartate => N-(L-Arginino)succinate. ATP + L-Citrulline + L-Aspartate <=> AMP + Diphosphate + N-(L-Arginino)succinate (R01954, EC 6.3.4.5). Catalysed by argininosuccinate synthase: argG (NCTC12852_00508).
3) N-(L-Arginino)succinate => L-Arginine + Fumarate. N-(L-Arginino)succinate <=> Fumarate + L-Arginine (R01086, EC 4.3.2.1). Catalysed by argininosuccinate lyase: argH (NCTC12852_01593).

Further reactions
L-Glutamine => Carbamoyl phosphate. 2 ATP + L-Glutamine + HCO3- + H2O <=> 2 ADP + Orthophosphate + L-Glutamate + Carbamoyl phosphate (R00575, EC 6.3.5.5). Catalysed by carbamoyl-phosphate synthase large subunit: carB (NCTC12852_01295); carbamoyl-phosphate synthase small subunit: carA (NCTC12852_01294).
L-Arginine => L-Ornithine + Urea. L-Arginine + H2O <=> L-Ornithine + Urea (R00551, EC 3.5.3.1). Catalysed by arginase: rocF (NCTC12852_00250).
L-Glutamate <=> Ammonia. L-Glutamate + NAD+ + H2O <=> 2-Oxoglutarate + Ammonia + NADH + H+ (R00243, EC 1.4.1.3). Catalysed by glutamate dehydrogenase (NAD(P)+): gdhA_2 (NCTC12852_01901).
L-Glutamate <=> Ammonia. L-Glutamate + NADP+ + H2O <=> 2-Oxoglutarate + Ammonia + NADPH + H+ (R00248, EC 1.4.1.3, 1.4.1.4). Catalysed by glutamate dehydrogenase (NAD(P)+): gdhA_2; glutamate dehydrogenase (NADP+): gdhA_1 (NCTC12852_01489).
L-Glutamine => Ammonia. L-Glutamine + H2O <=> L-Glutamate + Ammonia (R00256, EC 6.3.5.5). Catalysed by carbamoyl-phosphate synthase large subunit: carB; carbamoyl-phosphate synthase small subunit: carA.
Urea => Ammonia + HCO3-. Urea + 2 H2O <=> HCO3- + 2 Ammonia (R13420, EC 3.5.1.5). Catalysed by urease subunit alpha: ureC (NCTC12852_01052); urease subunit beta: ureB (NCTC12852_01051); urease subunit gamma: ureA (NCTC12852_01050).
2-Oxoglutarate => L-Glutamate. L-Alanine + 2-Oxoglutarate <=> Pyruvate + L-Glutamate (R00258, EC 2.6.1.2). Catalysed by alanine-synthesizing transaminase: NCTC12852_02166.

Compounds on the reference map, across all species
CO2; Ammonia; L-Glutamate; 2-Oxoglutarate; L-Aspartate; L-Arginine; L-Glutamine; L-Ornithine; Urea; Fumarate; Carbamoyl phosphate; L-Citrulline; N-Acetylornithine; N-Acetyl-L-glutamate; Urea-1-carboxylate; N-Acetyl-L-glutamate 5-semialdehyde; N-(L-Arginino)succinate; N-Acetyl-L-glutamate 5-phosphate; N-Acetyl-L-citrulline; LysW-L-glutamate; LysW-L-glutamyl 5-phosphate; LysW-L-glutamate 5-semialdehyde; LysW-L-ornithine

Name of this pathway: Arginine biosynthesis - Lautropia mirabilis
KEGG pathway lmir00220
Class: Metabolism > Amino acid metabolism

Modules complete in this genome
Ornithine biosynthesis, glutamate => ornithine (M00028)
Arginine biosynthesis, ornithine => arginine (M00844)

Related pathways
Citrate cycle (TCA cycle); Pyrimidine metabolism; Alanine, aspartate and glutamate metabolism; Arginine and proline metabolism; D-Amino acid metabolism; Nitrogen metabolism
